EMBL GEMs Clostridium carboxidivorans P7: Tyrosine, Tryptophan, and Phenylalanine Metabolism
Organism: Clostridium carboxidivorans P7
23 reactions and 35 genes.
The model file names no subsystems; reactions are grouped by the subsystem or pathway that their identifiers have in BiGG, VMH, KEGG or MetaCyc, so a group may be only a fragment of its pathway.

1. 3-deoxy-D-arabino-heptulosonate 7-phosphate synthetase, EC 2.5.1.54
   D-Erythrose 4-phosphate + H2O + Phosphoenolpyruvate -> 2-Dehydro-3-deoxy-D-arabino-heptonate 7-phosphate + Phosphate  (cytosol)
   Genes: WP_007060911.1

2. 3-dehydroquinate synthase, EC 4.2.3.4
   2-Dehydro-3-deoxy-D-arabino-heptonate 7-phosphate -> 3-Dehydroquinate + Phosphate  (cytosol)
   Genes: WP_007063850.1 or WP_007065161.1

3. 3-dehydroquinate dehydratase, irreversible, EC 4.2.1.10
   3-Dehydroquinate -> 3-Dehydroshikimate + H2O  (cytosol)
   Genes: WP_007060899.1

4. Shikimate dehydrogenase, EC 1.1.1.282
   3-Dehydroshikimate + H+ + NADPH <-> NADP+ + Shikimate  (cytosol)
   Genes: WP_007060894.1 or WP_007060898.1 or WP_007060904.1

5. Shikimate kinase, EC 2.7.1.71
   ATP + Shikimate -> ADP + H+ + Shikimate 5-phosphate  (cytosol)
   Genes: WP_007060903.1

6. 3-phosphoshikimate 1-carboxyvinyltransferase, EC 2.5.1.19
   Phosphoenolpyruvate + Shikimate 5-phosphate <-> 5-O-(1-Carboxyvinyl)-3-phosphoshikimate + Phosphate  (cytosol)
   Genes: WP_007060907.1

7. Chorismate synthase, EC 4.2.3.5
   5-O-(1-Carboxyvinyl)-3-phosphoshikimate -> Chorismate + Phosphate  (cytosol)
   Genes: WP_007060906.1

8. Anthranilate synthase, EC 4.1.3.27
   Chorismate + L-Glutamine -> Anthranilate + L-Glutamate + H+ + Pyruvate  (cytosol)
   Genes: WP_007060654.1 or (WP_007063200.1 and WP_048030022.1)

9. Anthranilate phosphoribosyltransferase, EC 2.4.2.18
   Anthranilate + 5-Phospho-alpha-D-ribose 1-diphosphate -> Diphosphate + N-(5-Phospho-D-ribosyl)anthranilate  (cytosol)
   Genes: WP_007063201.1

10. Phosphoribosylanthranilate isomerase (irreversible), EC 5.3.1.24
   N-(5-Phospho-D-ribosyl)anthranilate -> 1-(2-Carboxyphenylamino)-1-deoxy-D-ribulose 5-phosphate  (cytosol)
   Genes: WP_007063203.1

11. Indole-3-glycerol-phosphate synthase, EC 4.1.1.48
   1-(2-Carboxyphenylamino)-1-deoxy-D-ribulose 5-phosphate + H+ -> C'-(3-Indolyl)-glycerol 3-phosphate + CO2 + H2O  (cytosol)
   Genes: WP_007063202.1

12. Tryptophan synthase (indoleglycerol phosphate), EC 4.2.1.20
   C'-(3-Indolyl)-glycerol 3-phosphate + L-Serine -> Glyceraldehyde 3-phosphate + H2O + L-Tryptophan  (cytosol)
   Genes: WP_007063204.1 and WP_007063205.1

13. Tryptophan synthase (indoleglycerol phosphate), EC 4.2.1.20
   C'-(3-Indolyl)-glycerol 3-phosphate -> Glyceraldehyde 3-phosphate + Indole  (cytosol)
   Genes: WP_007063205.1

14. Tryptophan synthase (indole), EC 4.2.1.20
   Indole + L-Serine -> H2O + L-Tryptophan  (cytosol)
   Genes: WP_007063204.1

15. Phenylalanine transaminase, EC 2.6.1.9
   2-Oxoglutarate + L-Phenylalanine <-> L-Glutamate + Phenylpyruvate  (cytosol)
   Genes: WP_007059418.1 or WP_007059920.1 or WP_007060052.1 or WP_007061013.1 or WP_007061050.1 or WP_007061361.1 or WP_007062186.1 or WP_007062284.1

16. Tyrosine transaminase, EC 2.6.1.1, 2.6.1.5, 2.6.1.57
   2-Oxoglutarate + L-Tyrosine <-> 3-(4-Hydroxyphenyl)pyruvate + L-Glutamate  (cytosol)
   Genes: WP_007059418.1 or WP_007060052.1 or WP_007061013.1 or WP_007061361.1 or WP_007062186.1 or WP_007062284.1

17. Indolepyruvate ferredoxin oxidoreductase (hydroxyphenylpyvurate)
   3-(4-Hydroxyphenyl)pyruvate + CoA + Ferredoxin (oxidized form 4:2) <-> CO2 + H+ + 4 Hydroxyphenylacetyl CoA C29H42N7O18P3S + Ferredoxin (reduced form 4:2)  (cytosol)
   Genes: (WP_007061881.1 and WP_007061882.1) or (WP_007061351.1 and WP_007064349.1 and WP_048030010.1 and WP_048030012.1)

18. Indolepyruvate ferredoxin oxidoreductase (phenylpyvurate)
   CoA + Phenylpyruvate + Ferredoxin (oxidized form 4:2) <-> CO2 + H+ + Phenylacetyl-CoA + Ferredoxin (reduced form 4:2)  (cytosol)
   Genes: (WP_007061881.1 and WP_007061882.1) or (WP_007061351.1 and WP_007064349.1 and WP_048030010.1 and WP_048030012.1)

19. Indolepyruvate ferredoxin oxidoreductase
   CoA + Indolepyruvate + Ferredoxin (oxidized form 4:2) <-> CO2 + H+ + Ferredoxin (reduced form 4:2) + S-2-(indol-3-yl)acetyl-CoA  (cytosol)
   Genes: (WP_007061881.1 and WP_007061882.1) or (WP_007061351.1 and WP_007064349.1 and WP_048030010.1 and WP_048030012.1)

20. Chorismate mutase, EC 5.4.99.5
   Chorismate -> Prephenate  (cytosol)
   Genes: WP_007060905.1 or WP_007060911.1 or WP_007063273.1

21. Prephenate dehydrogenase, EC 1.3.1.12
   NAD+ + Prephenate -> 3-(4-Hydroxyphenyl)pyruvate + CO2 + NADH  (cytosol)
   Genes: WP_007060910.1

22. Prephenate dehydratase, EC 4.2.1.91
   H+ + Prephenate -> CO2 + H2O + Phenylpyruvate  (cytosol)
   Genes: WP_007060905.1

23. Indole 3 pyruvate decarboxylase, EC 4.1.1.74
   H+ + Indolepyruvate <-> CO2 + Indole 3 acetaldehyde  (cytosol)

Genes: WP_007063201.1, WP_007060654.1, WP_007063200.1, WP_048030022.1, WP_007060905.1, WP_007060911.1, WP_007063273.1, WP_007060906.1, WP_007063850.1, WP_007065161.1, WP_007060899.1, WP_007063202.1, WP_007061881.1, WP_007061882.1, WP_007061351.1, WP_007064349.1, WP_048030010.1, WP_048030012.1, WP_007059418.1, WP_007059920.1, WP_007060052.1, WP_007061013.1, WP_007061050.1, WP_007061361.1, WP_007062186.1, WP_007062284.1, WP_007060910.1, WP_007063203.1, WP_007060907.1, WP_007060894.1, WP_007060898.1, WP_007060904.1, WP_007060903.1, WP_007063204.1, WP_007063205.1